N-acetylmuramate degradation in Pedobacter metabolipauper

Class: Amino-sugar metabolism. Proteins placed by automatic annotation (unreviewed entries).

Member: N-acetylmuramic acid 6-phosphate etherase (EC 4.2.1.126). Genes: murQ (ATK78_2270, A0A4R6SWB4)
  N-acetyl-D-muramate 6-phosphate + H2O = N-acetyl-D-glucosamine 6-phosphate + (R)-lactate [RHEA:26410]
